# Protein biosynthesis > ribosome biogenesis > small ribosomal subunit (SSU) > SSU processome > pre-40S ribosomal subunit nuclear export > export factor (Dim2)

Organism: Brassica oleracea
Source: MapMan bin assignment (PLAZA 5.0)

Genes assigned to this bin (1):
- BolC5t34140H

Identifier: 17.1.3.2.2.2
Parent bin: Protein biosynthesis > ribosome biogenesis > small ribosomal subunit (SSU) > SSU processome > pre-40S ribosomal subunit nuclear export
